L-serine biosynthesis in Vescimonas fastidiosa

Class: Amino-acid biosynthesis. Proteins placed by automatic annotation (unreviewed entries).

Sub-pathway: L-serine from 3-phospho-D-glycerate
Step 2 of 3: phosphoserine transaminase (EC 2.6.1.52). Genes: serC (MM35RIKEN_10700, A0A810PQ91)
  O-phospho-L-serine + 2-oxoglutarate = 3-phosphooxypyruvate + L-glutamate [RHEA:14329]
  4-(phosphooxy)-L-threonine + 2-oxoglutarate = (R)-3-hydroxy-2-oxo-4-phosphooxybutanoate + L-glutamate [RHEA:16573]
